Arachidonic acid metabolism in Bradyrhizobium sp. S23321
Subsystem of Path2Models BMID000000141556, a genome-scale metabolic model of Bradyrhizobium sp. S23321. It holds 3 reactions and 7 genes.
The model assigns no subsystems; reactions are grouped by the KEGG pathway of their KEGG reaction, so a group may be only a fragment of its pathway. Arrows are two-way because the pipeline did not curate directions.

reaction | equation | compartment | EC | gene rule | PMID
Glutathione: 15-HPETE oxidoreductase | 15(S)-HPETE(1-) + 2 glutathione <=> glutathione disulfide(2-) + H2O + 15(S)-HETE(1-) | intracellular | 1.11.1.9 | S23_15810 or S23_41090 | -
Glutathione: 5-HPETE oxidoreductase | 2 glutathione + 5(S)-HPTE <=> glutathione disulfide(2-) + H2O + 5-hydroxy-6E,8Z,11Z,14Z-icosatetraenoate | intracellular | 1.11.1.9 | S23_15810 or S23_41090 | -
(5-Glutamyl)-peptide:amino-acid 5-glutamyltransferase | H(+) + an L-amino acid + leukotriene C4 <=> 5-L-glutamyl amino acid + leukotriene D4 | intracellular | 2.3.2.2 | S23_00690 or S23_02510 or S23_51440 or S23_56030 or S23_57930 | -